Organism: Fusarium mexicanum. Proteins placed by automatic annotation (unreviewed entries).

Member: galactokinase (EC 2.7.1.6). Genes: FMEXI_3012 (A0A8H5N4S8)
  alpha-D-galactose + ATP = alpha-D-galactose 1-phosphate + ADP + H(+) [RHEA:13553]
Member: UDP-glucose--hexose-1-phosphate uridylyltransferase (EC 2.7.7.12). Genes: FMEXI_11068 (A0A8H5MLV0)
  alpha-D-galactose 1-phosphate + UDP-alpha-D-glucose = alpha-D-glucose 1-phosphate + UDP-alpha-D-galactose [RHEA:13989]
Member: UDP-glucose 4-epimerase (EC 5.1.3.2). Genes: FMEXI_13808 (A0A8H5I5R5), FMEXI_11384 (A0A8H5MN62)
  UDP-alpha-D-glucose = UDP-alpha-D-galactose [RHEA:22168]

Pathway: galactose metabolism (carbohydrate metabolism) in Fusarium mexicanum.
